A KEGG organism pathway
Organism: Echinicola strongylocentroti (Prokaryotes > Bacteria > Bacteroidota > Echinicola)
Genes are placed on KEGG's reference pathway by orthology. The organism may not use every step.

## Interactions and regulation (reference wiring, genes placed by orthology)
  Orthophosphate is linked to DN752_12205 [phoR] (relation type not given).
  DN752_12205 [phoR] activates DN752_06780 [phoB1] by phosphorylation.
  DN752_06780 [phoB1] induces expression of DN752_19230 [ALP] and DN752_20895 [phoD]/DN752_22840 [phoD].
  Hydrogen is linked to the complex of DN752_01600 [hupU] + DN752_01605 [hupV] (relation type not given).

## Genes
  DN752_12205: two-component sensor histidine kinase [K07636; EC 2.7.13.3]
  DN752_06780: DNA-binding response regulator [K07658]
  DN752_19230: alkaline phosphatase [K01077; EC 3.1.3.1]
  DN752_20895: twin-arginine translocation pathway signal protein [K01113; EC 3.1.3.1]
  [EC:3.1.3.1]
  DN752_22840: alkaline phosphatase [K01113; EC 3.1.3.1]
  DN752_06500: serine protease [K04771; EC 3.4.21.107]
  DN752_09145: deoxyribonuclease HsdR [K04771; EC 3.4.21.107]
  DN752_18165: TolC family protein [K07796]
  DN752_18170: efflux RND transporter periplasmic adaptor subunit [K07798]
  DN752_18160: cation transporter [K07787]
  DN752_16185: heme
  DN752_06575: chromosomal replication initiator protein DnaA [K02313]
  DN752_14965: peptidase M15 [K08641; EC 3.4.13.22]
  DN752_13435: P-II family nitrogen regulator [K04751]
  DN752_17420: glutamine synthetase type III [K01915; EC 6.3.1.2]
  DN752_06415: sigma-54-dependent Fis family transcriptional regulator [K07713]
  DN752_18095: sigma-54-dependent Fis family transcriptional regulator [K07713]
  DN752_18785: sigma-54-dependent Fis family transcriptional regulator [K07713]
  DN752_01875: acetyl-CoA C-acetyltransferase [K00626; EC 2.3.1.9]
  rpoN (DN752_06910): RNA polymerase sigma-54 factor [K03092]
  DN752_01600: hydrogenase [K23548; EC 1.12.99.6]
  DN752_01605: cytochrome-c3 hydrogenase [K23549; EC 1.12.99.6]
  DN752_23910: TRAP transporter substrate-binding protein [K11688]
  DN752_23915: TRAP transporter small permease [K11689]
  DN752_23920: hypothetical protein [K11690]
  DN752_15195: cytochrome

The pathway described above: Two-component system - Echinicola strongylocentroti
KEGG pathway est02020
Class: Environmental Information Processing > Signal transduction
